L-cysteine biosynthesis in Burkholderia diffusa

Class: Amino-acid biosynthesis. Proteins placed by automatic annotation (unreviewed entries).

Sub-pathway: L-cysteine from L-serine
Step 2 of 2: cysteine synthase (EC 2.5.1.47). Genes: BDI24065_03013 (A0A6P2LBA2)
  O-acetyl-L-serine + hydrogen sulfide = L-cysteine + acetate [RHEA:14829]
